Pyridoxal 5'-phosphate biosynthesis in Agromyces aureus

Class: Cofactor biosynthesis. Proteins placed by automatic annotation (unreviewed entries).

Member: pyridoxal 5'-phosphate synthase (glutamine hydrolyzing) (EC 4.3.3.6). Genes: pdxS (ATC03_09345, A0A191WF31)
  aldehydo-D-ribose 5-phosphate + D-glyceraldehyde 3-phosphate + L-glutamine = pyridoxal 5'-phosphate + L-glutamate + phosphate + 3 H2O + H(+) [RHEA:31507]
Member: pyridoxal 5'-phosphate synthase (glutamine hydrolyzing) (EC 4.3.3.6); glutaminase (EC 3.5.1.2). Genes: pdxT (ATC03_09350, A0A191WKI6)
  aldehydo-D-ribose 5-phosphate + D-glyceraldehyde 3-phosphate + L-glutamine = pyridoxal 5'-phosphate + L-glutamate + phosphate + 3 H2O + H(+) [RHEA:31507]
  L-glutamine + H2O = L-glutamate + NH4(+) [RHEA:15889]
